Lipoate biosynthesis in Propioniciclava coleopterorum HDW11

Genome GCF_011393335.1 (Actinomycetota); 3 of 3 orthologous groups present.

- LipA, Lipoate synthase (COG0320; EC 2.8.1.8): G7070_RS12250 (WP_166233975.1, 315 aa)
  [[Fe-S] cluster scaffold protein carrying a second [4Fe-4S](2+) cluster] + N(6)-octanoyl-L-lysyl-[protein] + 2 oxidized [2Fe-2S]-[ferredoxin] + 2 S-adenosyl-L-methionine + 4 H(+) = [[Fe-S] cluster scaffold protein] + N(6)-[(R)-dihydrolipoyl]-L-lysyl-[protein] + 4 Fe(3+) + 2 hydrogen sulfide + 2 5'-deoxyadenosine + 2 L-methionine + 2 reduced [2Fe-2S]-[ferredoxin]
- LipB, Lipoate-protein ligase B (COG0321; EC 2.3.1.181): G7070_RS12260 (WP_246227071.1, 236 aa)
  octanoyl-[ACP] + L-lysyl-[protein] = N(6)-octanoyl-L-lysyl-[protein] + holo-[ACP] + H(+)
- LplA, Lipoate-protein ligase A (COG0095; EC 6.3.1.20): G7070_RS05535 (WP_166232627.1, 349 aa)
  L-lysyl-[lipoyl-carrier protein] + (R)-lipoate + ATP = N(6)-[(R)-lipoyl]-L-lysyl-[lipoyl-carrier protein] + AMP + diphosphate + H(+)
